Organism: Brachypodium distachyon
Source: MapMan bin assignment (PLAZA 5.0)

Genes assigned to this bin (2):
- LOC100844032 (probable serine/threonine protein kinase IREH1)
- LOC100834560 (probable serine/threonine protein kinase IRE)

MapMan bin: Protein modification > phosphorylation > AGC protein kinase superfamily > protein kinase (MAST)
Identifier: 18.4.6.1
Parent bin: Protein modification > phosphorylation > AGC protein kinase superfamily
